Chorismate biosynthesis in Roseibium suaedae

Class: Metabolic intermediate biosynthesis. Proteins placed by automatic annotation (unreviewed entries).

Sub-pathway: chorismate from D-erythrose 4-phosphate and phosphoenolpyruvate
Step 2 of 7: 3-dehydroquinate synthase (EC 4.2.3.4). Genes: aroB (SAMN05444272_3473, A0A1M7MML5)
  7-phospho-2-dehydro-3-deoxy-D-arabino-heptonate = 3-dehydroquinate + phosphate [RHEA:21968]
Step 3 of 7: 3-dehydroquinate dehydratase (EC 4.2.1.10). Genes: aroQ (SAMN05444272_0924, A0A1M7BPP2)
  3-dehydroquinate = 3-dehydroshikimate + H2O [RHEA:21096]
Step 4 of 7: shikimate dehydrogenase (NADP(+)) (EC 1.1.1.25). Genes: aroE (SAMN05444272_3408, A0A1M7MIL0)
  shikimate + NADP(+) = 3-dehydroshikimate + NADPH + H(+) [RHEA:17737]
Step 5 of 7: shikimate kinase (EC 2.7.1.71). Genes: aroK (SAMN05444272_3472, A0A1M7MNT1)
  shikimate + ATP = 3-phosphoshikimate + ADP + H(+) [RHEA:13121]
Step 6 of 7: 3-phosphoshikimate 1-carboxyvinyltransferase (EC 2.5.1.19). Genes: aroA (SAMN05444272_0229, A0A1M6ZG46)
  3-phosphoshikimate + phosphoenolpyruvate = 5-O-(1-carboxyvinyl)-3-phosphoshikimate + phosphate [RHEA:21256]
Step 7 of 7: chorismate synthase (EC 4.2.3.5). Genes: aroC (SAMN05444272_0738, A0A1M7B5Y0)
  5-O-(1-carboxyvinyl)-3-phosphoshikimate = chorismate + phosphate [RHEA:21020]
